XMP biosynthesis via salvage pathway in Clostridium acetireducens DSM 10703

Class: Purine metabolism. Proteins placed by automatic annotation (unreviewed entries).

Sub-pathway: XMP from xanthine
Step 1 of 1: xanthine phosphoribosyltransferase (EC 2.4.2.22). Genes: xpt (CLOACE_11750, A0A1E8EZ05)
  XMP + diphosphate = xanthine + 5-phospho-alpha-D-ribose 1-diphosphate [RHEA:10800]
